Glycolysis in Pirellulimonas nuda

Class: Carbohydrate degradation. Proteins placed by automatic annotation (unreviewed entries).

Sub-pathway: D-glyceraldehyde 3-phosphate and glycerone phosphate from D-glucose
Step 2 of 4: glucose-6-phosphate isomerase (EC 5.3.1.9). Genes: pgi (Pla175_09410, A0A518D7X7)
  alpha-D-glucose 6-phosphate = beta-D-fructose 6-phosphate [RHEA:11816]
Step 3 of 4: diphosphate--fructose-6-phosphate 1-phosphotransferase (EC 2.7.1.90). Genes: pfkA (Pla175_11470, A0A518D8L2)
  beta-D-fructose 6-phosphate + diphosphate = beta-D-fructose 1,6-bisphosphate + phosphate + H(+) [RHEA:13613]
Step 3 of 4: 6-phosphofructokinase (EC 2.7.1.11). Genes: pfkA1_2 (Pla175_45690, A0A518DI43)
  beta-D-fructose 6-phosphate + ATP = beta-D-fructose 1,6-bisphosphate + ADP + H(+) [RHEA:16109]
Step 3 of 4: 6-phosphofructokinase (EC 2.7.1.11); diphosphate--fructose-6-phosphate 1-phosphotransferase (EC 2.7.1.90). Genes: pfp (Pla175_41110, A0A518DGU6)
  beta-D-fructose 6-phosphate + ATP = beta-D-fructose 1,6-bisphosphate + ADP + H(+) [RHEA:16109]
  beta-D-fructose 6-phosphate + diphosphate = beta-D-fructose 1,6-bisphosphate + phosphate + H(+) [RHEA:13613]
Step 4 of 4: fructose-bisphosphate aldolase (EC 4.1.2.13). Genes: fda (Pla175_06920, A0A518D773)
  beta-D-fructose 1,6-bisphosphate = D-glyceraldehyde 3-phosphate + dihydroxyacetone phosphate [RHEA:14729]

Sub-pathway: D-glyceraldehyde 3-phosphate from glycerone phosphate
Step 1 of 1: triose-phosphate isomerase (EC 5.3.1.1). Genes: tpiA (Pla175_40790, A0A518DGR5)
  D-glyceraldehyde 3-phosphate = dihydroxyacetone phosphate [RHEA:18585]

Sub-pathway: pyruvate from D-glyceraldehyde 3-phosphate
Step 2 of 5: phosphoglycerate kinase (EC 2.7.2.3). Genes: pgk (Pla175_48020, A0A518DIS9)
  (2R)-3-phosphoglycerate + ATP = (2R)-3-phospho-glyceroyl phosphate + ADP [RHEA:14801]
Step 4 of 5: phosphopyruvate hydratase (EC 4.2.1.11). Genes: eno (Pla175_14640, A0A518D9I0)
  (2R)-2-phosphoglycerate = phosphoenolpyruvate + H2O [RHEA:10164]
Step 5 of 5: pyruvate kinase (EC 2.7.1.40). Genes: pyk (Pla175_06690, A0A518D752)
  pyruvate + ATP = phosphoenolpyruvate + ADP + H(+) [RHEA:18157]

Not placed at a step:
Other members. Genes: pfkA1_1 (Pla175_24080, A0A518DC35)
